# Brast02G070700 targets

Organism: Brachypodium stacei
Source: PlantRegMap
Method: promoter motif matches that lie in conserved elements or pass the FunTFBS conservation filter

Targets with a functional binding site (FunTFBS) (18):
Brast01G008800, Brast01G066500, Brast01G076600, Brast01G259100, Brast02G200100, Brast03G141000, Brast03G211600, Brast05G112300, Brast05G237900, Brast07G168900, Brast08G114200, Brast09G035100, Brast09G117700, Brast09G141500, Brast09G199900, Brast10G003700, Brast10G065300, Brast10G184300

Targets with a motif in a conserved element (36):
Brast04G087300, Brast04G021200, Brast01G168100, Brast03G137800, Brast10G086100, Brast03G061500, Brast06G220500, Brast05G167000, Brast03G312700, Brast01G166600, Brast08G227000, Brast06G152200, Brast09G106900, Brast03G281700, Brast03G275500, Brast05G150700, Brast04G081600, Brast09G191900, Brast02G080900, Brast01G320000, Brast04G027500, Brast07G074900, Brast04G108700, Brast03G312600, Brast09G261000,
Brast03G149900, Brast04G087200, Brast04G269600, Brast05G118100, Brast05G146900, Brast07G079200, Brast04G089100, Brast02G120400, Brast10G075400, Brast05G107400, Brast07G129500
